Pathway: Biosynthesis of unsaturated fatty acids - Phocoena sinus (vaquita)
KEGG pathway psiu01040
Organism: Phocoena sinus (vaquita) (Eukaryotes > Animals > Mammals > Artiodactyla)
Genes are placed on KEGG's reference pathway by orthology. The organism may not use every step.
Class: Metabolism > Lipid metabolism

## beta-Oxidation, peroxisome, VLCFA (module M00861, complete in this genome)
1. (6Z,9Z,12Z,15Z,18Z,21Z)-Tetracosahexaenoyl-CoA => (2E,6Z,9Z,12Z,15Z,18Z,21Z)-Tetracosaheptaenoyl-CoA. (6Z,9Z,12Z,15Z,18Z,21Z)-Tetracosahexaenoyl-CoA + Oxygen <=> (2E,6Z,9Z,12Z,15Z,18Z,21Z)-Tetracosaheptaenoyl-CoA + Hydrogen peroxide (R07934, EC 1.3.3.6). Catalysed by acyl-CoA oxidase: ACOX1 (116744969), ACOX3 (116754074).
2. (2E,6Z,9Z,12Z,15Z,18Z,21Z)-Tetracosaheptaenoyl-CoA => (3R,6Z,9Z,12Z,15Z,18Z,21Z)-3-Hydroxytetracosahexaenoyl-CoA. (3R,6Z,9Z,12Z,15Z,18Z,21Z)-3-Hydroxytetracosahexaenoyl-CoA <=> (2E,6Z,9Z,12Z,15Z,18Z,21Z)-Tetracosaheptaenoyl-CoA + H2O (R07935, EC 4.2.1.119). Catalysed by (3R)-3-hydroxyacyl-CoA dehydrogenase / 3a,7a,12a-trihydroxy-5b-cholest-24-enoyl-CoA hydratase / enoyl-CoA hydratase 2: HSD17B4 (116751686).
3. (3R,6Z,9Z,12Z,15Z,18Z,21Z)-3-Hydroxytetracosahexaenoyl-CoA => (6Z,9Z,12Z,15Z,18Z,21Z)-3-Oxotetracosahexaenoyl-CoA. (3R,6Z,9Z,12Z,15Z,18Z,21Z)-3-Hydroxytetracosahexaenoyl-CoA + NAD+ <=> (6Z,9Z,12Z,15Z,18Z,21Z)-3-Oxotetracosahexaenoyl-CoA + NADH + H+ (R07936, EC 1.1.1.-). Catalysed by (3R)-3-hydroxyacyl-CoA dehydrogenase / 3a,7a,12a-trihydroxy-5b-cholest-24-enoyl-CoA hydratase / enoyl-CoA hydratase 2: HSD17B4.
4. (6Z,9Z,12Z,15Z,18Z,21Z)-3-Oxotetracosahexaenoyl-CoA => (4Z,7Z,10Z,13Z,16Z,19Z)-Docosahexaenoyl-CoA. (4Z,7Z,10Z,13Z,16Z,19Z)-Docosahexaenoyl-CoA + Acetyl-CoA <=> CoA + (6Z,9Z,12Z,15Z,18Z,21Z)-3-Oxotetracosahexaenoyl-CoA (R07937, EC 2.3.1.16, 2.3.1.176). Catalysed by acetyl-CoA acyltransferase 1: ACAA1 (116761620); sterol carrier protein 2: SCP2 (116755305).
5. New starting compound: (6Z,9Z,12Z,15Z,18Z)-Tetracosapentaenoyl-CoA => (2E,6Z,9Z,12Z,15Z,18Z)-Tetracosahexaenoyl-CoA. (6Z,9Z,12Z,15Z,18Z)-Tetracosapentaenoyl-CoA + Oxygen <=> (2E,6Z,9Z,12Z,15Z,18Z)-Tetracosahexaenoyl-CoA + Hydrogen peroxide (R07950, EC 1.3.3.6). Catalysed by acyl-CoA oxidase: ACOX1, ACOX3.
6. (2E,6Z,9Z,12Z,15Z,18Z)-Tetracosahexaenoyl-CoA => (3R,6Z,9Z,12Z,15Z,18Z)-3-Hydroxytetracosapentaenoyl-CoA. (3R,6Z,9Z,12Z,15Z,18Z)-3-Hydroxytetracosapentaenoyl-CoA <=> (2E,6Z,9Z,12Z,15Z,18Z)-Tetracosahexaenoyl-CoA + H2O (R07951, EC 4.2.1.119). Catalysed by (3R)-3-hydroxyacyl-CoA dehydrogenase / 3a,7a,12a-trihydroxy-5b-cholest-24-enoyl-CoA hydratase / enoyl-CoA hydratase 2: HSD17B4.
7. (3R,6Z,9Z,12Z,15Z,18Z)-3-Hydroxytetracosapentaenoyl-CoA => (6Z,9Z,12Z,15Z,18Z)-3-Oxotetracosapentaenoyl-CoA. (3R,6Z,9Z,12Z,15Z,18Z)-3-Hydroxytetracosapentaenoyl-CoA + NAD+ <=> (6Z,9Z,12Z,15Z,18Z)-3-Oxotetracosapentaenoyl-CoA + NADH + H+ (R07952, EC 1.1.1.-). Catalysed by (3R)-3-hydroxyacyl-CoA dehydrogenase / 3a,7a,12a-trihydroxy-5b-cholest-24-enoyl-CoA hydratase / enoyl-CoA hydratase 2: HSD17B4.
8. (6Z,9Z,12Z,15Z,18Z)-3-Oxotetracosapentaenoyl-CoA => (4Z,7Z,10Z,13Z,16Z)-Docosapentaenoyl-CoA. (4Z,7Z,10Z,13Z,16Z)-Docosapentaenoyl-CoA + Acetyl-CoA <=> CoA + (6Z,9Z,12Z,15Z,18Z)-3-Oxotetracosapentaenoyl-CoA (R07953, EC 2.3.1.16, 2.3.1.176). Catalysed by acetyl-CoA acyltransferase 1: ACAA1; sterol carrier protein 2: SCP2.

## Further reactions
* (4Z,7Z,10Z,13Z,16Z,19Z)-Docosahexaenoyl-CoA => (4Z,7Z,10Z,13Z,16Z,19Z)-Docosahexaenoic acid. (4Z,7Z,10Z,13Z,16Z,19Z)-Docosahexaenoyl-CoA + H2O <=> CoA + (4Z,7Z,10Z,13Z,16Z,19Z)-Docosahexaenoic acid (R08180, EC 3.1.2.2). Catalysed by acyl-coenzyme A thioesterase 1/2/4: ACOT4 (116749076), 116749791.
* Palmitoyl-CoA => Hexadecanoic acid. Palmitoyl-CoA + H2O <=> CoA + Hexadecanoic acid (R01274, EC 3.1.2.2). Catalysed by acyl-coenzyme A thioesterase 1/2/4: ACOT4, 116749791; acyl-coenzyme A thioesterase 7: ACOT7 (116756150).
* Palmitoyl-CoA => 3-Oxostearoyl-CoA + CO2 + CoA. Malonyl-CoA + Palmitoyl-CoA <=> 3-Oxostearoyl-CoA + CoA + CO2 (R07758, EC 2.3.1.199). Catalysed by elongation of very long chain fatty acids protein 6: ELOVL6 (116754336).
* 3-Oxostearoyl-CoA + NADPH + H+ => NADP+ + 3-Hydroxyoctadecanoyl-CoA. 3-Oxostearoyl-CoA + NADPH + H+ <=> 3-Hydroxyoctadecanoyl-CoA + NADP+ (R07759, EC 1.1.1.330). Catalysed by 17beta-estradiol 17-dehydrogenase / very-long-chain 3-oxoacyl-CoA reductase: HSD17B12 (116757883).
* 3-Hydroxyoctadecanoyl-CoA => (2E)-Octadecenoyl-CoA. 3-Hydroxyoctadecanoyl-CoA <=> (2E)-Octadecenoyl-CoA + H2O (R07760, EC 4.2.1.134). Catalysed by very-long-chain (3R)-3-hydroxyacyl-CoA dehydratase: HACD3 (116749464), HACD1 (116749857), HACD2 (116753047), HACD4 (116756071).
* NADPH + H+ + (2E)-Octadecenoyl-CoA => Stearoyl-CoA. (2E)-Octadecenoyl-CoA + NADPH + H+ <=> Stearoyl-CoA + NADP+ (R07761, EC 1.3.1.93). Catalysed by very-long-chain enoyl-CoA reductase: TECR (116751802).
* Stearoyl-CoA => Oleoyl-CoA. Stearoyl-CoA + 2 Ferrocytochrome b5 + Oxygen + 2 H+ <=> Oleoyl-CoA + 2 Ferricytochrome b5 + 2 H2O (R02222, EC 1.14.19.1). Catalysed by stearoyl-CoA desaturase (Delta-9 desaturase): SCD (116741804), 116754662, SCD5 (116754733).
* Oleoyl-CoA => (9Z)-Octadecenoic acid. Oleoyl-CoA + H2O <=> CoA + (9Z)-Octadecenoic acid (R08176, EC 3.1.2.2). Catalysed by acyl-coenzyme A thioesterase 1/2/4: ACOT4, 116749791; acyl-coenzyme A thioesterase 7: ACOT7.
* Linoleoyl-CoA => gamma-Linolenoyl-CoA. Linoleoyl-CoA + 2 Ferrocytochrome b5 + Oxygen + 2 H+ <=> gamma-Linolenoyl-CoA + 2 Ferricytochrome b5 + 2 H2O (R03814, EC 1.14.19.3). Catalysed by acyl-CoA 6-desaturase (Delta-6 desaturase): FADS2 (116757879).
* gamma-Linolenoyl-CoA => (6Z,9Z,12Z)-Octadecatrienoic acid. gamma-Linolenoyl-CoA + H2O <=> CoA + (6Z,9Z,12Z)-Octadecatrienoic acid (R08181, EC 3.1.2.2). Catalysed by acyl-coenzyme A thioesterase 1/2/4: ACOT4, 116749791; acyl-coenzyme A thioesterase 7: ACOT7.
* Linoleoyl-CoA => Linoleate. Linoleoyl-CoA + H2O <=> CoA + Linoleate (R08177, EC 3.1.2.2). Catalysed by acyl-coenzyme A thioesterase 1/2/4: ACOT4, 116749791; acyl-coenzyme A thioesterase 7: ACOT7.
* (9Z,12Z,15Z)-Octadecatrienoyl-CoA => (6Z,9Z,12Z,15Z)-Octadecatetraenoyl-CoA. (9Z,12Z,15Z)-Octadecatrienoyl-CoA + 2 Ferrocytochrome b5 + Oxygen + 2 H+ <=> (6Z,9Z,12Z,15Z)-Octadecatetraenoyl-CoA + 2 Ferricytochrome b5 + 2 H2O (R07933, EC 1.14.19.3). Catalysed by acyl-CoA 6-desaturase (Delta-6 desaturase): FADS2.
* (9Z,12Z,15Z)-Octadecatrienoyl-CoA => (9Z,12Z,15Z)-Octadecatrienoic acid. (9Z,12Z,15Z)-Octadecatrienoyl-CoA + H2O <=> CoA + (9Z,12Z,15Z)-Octadecatrienoic acid (R08178, EC 3.1.2.2). Catalysed by acyl-coenzyme A thioesterase 1/2/4: ACOT4, 116749791; acyl-coenzyme A thioesterase 7: ACOT7.
* Oleoyl-CoA => (6Z,9Z)-Octadecadienoyl-CoA. Oleoyl-CoA + 2 Ferrocytochrome b5 + Oxygen + 2 H+ <=> (6Z,9Z)-Octadecadienoyl-CoA + 2 Ferricytochrome b5 + 2 H2O (R12167, EC 1.14.19.3). Catalysed by acyl-CoA 6-desaturase (Delta-6 desaturase): FADS2.
* Stearoyl-CoA => Octadecanoic acid. Stearoyl-CoA + H2O <=> CoA + Octadecanoic acid (R08174, EC 3.1.2.2). Catalysed by acyl-coenzyme A thioesterase 1/2/4: ACOT4, 116749791; acyl-coenzyme A thioesterase 7: ACOT7.
* Eicosanoyl-CoA => Icosanoic acid. Eicosanoyl-CoA + H2O <=> CoA + Icosanoic acid (R08175, EC 3.1.2.2). Catalysed by acyl-coenzyme A thioesterase 1/2/4: ACOT4, 116749791.
* (9Z,12Z,15Z,18Z,21Z)-Tetracosapentaenoyl-CoA => (6Z,9Z,12Z,15Z,18Z,21Z)-Tetracosahexaenoyl-CoA. (9Z,12Z,15Z,18Z,21Z)-Tetracosapentaenoyl-CoA + 2 Ferrocytochrome b5 + Oxygen + 2 H+ <=> (6Z,9Z,12Z,15Z,18Z,21Z)-Tetracosahexaenoyl-CoA + 2 Ferricytochrome b5 + 2 H2O (R11110, EC 1.14.19.3). Catalysed by acyl-CoA 6-desaturase (Delta-6 desaturase): FADS2.
* (9Z,12Z,15Z,18Z)-Tetracosatetraenoyl-CoA => (6Z,9Z,12Z,15Z,18Z)-Tetracosapentaenoyl-CoA. (9Z,12Z,15Z,18Z)-Tetracosatetraenoyl-CoA + 2 Ferrocytochrome b5 + Oxygen + 2 H+ <=> (6Z,9Z,12Z,15Z,18Z)-Tetracosapentaenoyl-CoA + 2 Ferricytochrome b5 + 2 H2O (R11111, EC 1.14.19.3). Catalysed by acyl-CoA 6-desaturase (Delta-6 desaturase): FADS2.
* Icosenoyl-CoA => (8Z,11Z)-Icosadienoyl-CoA. Icosenoyl-CoA + 2 Ferrocytochrome b5 + Oxygen + 2 H+ <=> (8Z,11Z)-Icosadienoyl-CoA + 2 Ferricytochrome b5 + 2 H2O (R12168, EC 1.14.19.3). Catalysed by acyl-CoA 6-desaturase (Delta-6 desaturase): FADS2.
* (8Z,11Z)-Icosadienoyl-CoA => (5Z,8Z,11Z)-Icosatrienoyl-CoA. (8Z,11Z)-Icosadienoyl-CoA + 2 Ferrocytochrome b5 + Oxygen + 2 H+ <=> (5Z,8Z,11Z)-Icosatrienoyl-CoA + 2 Ferricytochrome b5 + 2 H2O (R12169, EC 1.14.19.44). Catalysed by acyl-CoA (8-3)-desaturase (Delta-5 desaturase): FADS1 (116757880).
* (11Z,14Z,17Z)-Icosatrienoyl-CoA => (8Z,11Z,14Z,17Z)-Icosatetraenoyl-CoA. (11Z,14Z,17Z)-Icosatrienoyl-CoA + 2 Ferrocytochrome b5 + Oxygen + 2 H+ <=> (8Z,11Z,14Z,17Z)-Icosatetraenoyl-CoA + 2 Ferricytochrome b5 + 2 H2O (R12170, EC 1.14.19.3). Catalysed by acyl-CoA 6-desaturase (Delta-6 desaturase): FADS2.
* (8Z,11Z,14Z,17Z)-Icosatetraenoyl-CoA => (5Z,8Z,11Z,14Z,17Z)-Icosapentaenoyl-CoA. (8Z,11Z,14Z,17Z)-Icosatetraenoyl-CoA + 2 Ferrocytochrome b5 + Oxygen + 2 H+ <=> (5Z,8Z,11Z,14Z,17Z)-Icosapentaenoyl-CoA + 2 Ferricytochrome b5 + 2 H2O (R11060, EC 1.14.19.44). Catalysed by acyl-CoA (8-3)-desaturase (Delta-5 desaturase): FADS1.
* (5Z,8Z,11Z,14Z,17Z)-Icosapentaenoyl-CoA => (5Z,8Z,11Z,14Z,17Z)-Icosapentaenoic acid. (5Z,8Z,11Z,14Z,17Z)-Icosapentaenoyl-CoA + H2O <=> CoA + (5Z,8Z,11Z,14Z,17Z)-Icosapentaenoic acid (R08179, EC 3.1.2.2). Catalysed by acyl-coenzyme A thioesterase 1/2/4: ACOT4, 116749791.
* (11Z,14Z)-Icosadienoyl-CoA => 8,11,14-Eicosatrienoyl-CoA. (11Z,14Z)-Icosadienoyl-CoA + 2 Ferrocytochrome b5 + Oxygen + 2 H+ <=> 8,11,14-Eicosatrienoyl-CoA + 2 Ferricytochrome b5 + 2 H2O (R12171, EC 1.14.19.3). Catalysed by acyl-CoA 6-desaturase (Delta-6 desaturase): FADS2.
* 8,11,14-Eicosatrienoyl-CoA => Dihomo-gamma-linolenate. 8,11,14-Eicosatrienoyl-CoA + H2O <=> CoA + Dihomo-gamma-linolenate (R08182, EC 3.1.2.2). Catalysed by acyl-coenzyme A thioesterase 1/2/4: ACOT4, 116749791.
* 8,11,14-Eicosatrienoyl-CoA => Arachidonyl-CoA. 8,11,14-Eicosatrienoyl-CoA + 2 Ferrocytochrome b5 + Oxygen + 2 H+ <=> Arachidonyl-CoA + 2 Ferricytochrome b5 + 2 H2O (R11059, EC 1.14.19.44). Catalysed by acyl-CoA (8-3)-desaturase (Delta-5 desaturase): FADS1.
* Arachidonyl-CoA => Arachidonate. Arachidonyl-CoA + H2O <=> CoA + Arachidonate (R08183, EC 3.1.2.2). Catalysed by acyl-coenzyme A thioesterase 1/2/4: ACOT4, 116749791.
* Palmitoyl-CoA => Sapienoyl-CoA. Palmitoyl-CoA + 2 Ferrocytochrome b5 + Oxygen + 2 H+ <=> Sapienoyl-CoA + 2 Ferricytochrome b5 + 2 H2O (R12172, EC 1.14.19.3). Catalysed by acyl-CoA 6-desaturase (Delta-6 desaturase): FADS2.
* Palmitoyl-CoA => Palmitoleoyl-CoA. Palmitoyl-CoA + 2 Ferrocytochrome b5 + Oxygen + 2 H+ <=> Palmitoleoyl-CoA + 2 Ferricytochrome b5 + 2 H2O (R12173, EC 1.14.19.1). Catalysed by stearoyl-CoA desaturase (Delta-9 desaturase): SCD, 116754662, SCD5.

## Other genes on the map
* 116754977: LOW QUALITY PROTEIN: bile acid-CoA:amino acid N-acyltransferase-like [K00659; EC 2.3.1.65, 3.1.2.27, 3.1.2.2]
* 116755602: acyl-coenzyme A amino acid N-acyltransferase 2-like [K00659; EC 2.3.1.65, 3.1.2.27, 3.1.2.2]
* ELOVL2 (116761514): elongation of very long chain fatty acids protein 2 [K10205; EC 2.3.1.199]
* ELOVL5 (116762088): elongation of very long chain fatty acids protein 5 [K10244; EC 2.3.1.199]
* ELOVL1 (116762821): elongation of very long chain fatty acids protein 1 [K10247; EC 2.3.1.199]
* ELOVL3 (116742006): LOW QUALITY PROTEIN: elongation of very long chain fatty acids protein 3 [K10248; EC 2.3.1.199]
* ELOVL4 (116763741): elongation of very long chain fatty acids protein 4 isoform X1 [K10249; EC 2.3.1.199]
* ELOVL7 (116751760): elongation of very long chain fatty acids protein 7 isoform X1 [K10250; EC 2.3.1.199]

## Modules complete in this genome
* Fatty acid elongation in endoplasmic reticulum (M00415)
* beta-Oxidation, peroxisome, VLCFA (M00861)
